Pathway: VEGF signaling pathway - Mesitornis unicolor (brown roatelo)
KEGG pathway mui04370
Organism: Mesitornis unicolor (brown roatelo) (Eukaryotes > Animals > Birds > other Neoaves)
The steps and any description are KEGG's general ones. This genome's genes are matched to them by orthology.
Class: Environmental Information Processing > Signal transduction

Interactions and regulation (reference wiring, genes placed by orthology):
  KRAS/NRAS/104544529 [HRAS] activates RAF1.
  RAF1 activates MAP2K1/MAP2K2 by phosphorylation.
  MAP2K1/MAP2K2 activates 104534766 [ERK] by phosphorylation.
  104534766 [ERK] activates PLA2G4B group (PLA2G4B, PLA2G4F, PLA2G4A, 104544273 [PLA2G4], 104544274 [PLA2G4], 104544275 [PLA2G4], 104539274 [PLA2G4], 104539942 [PLA2G4], 104539943 [PLA2G4]).
  104535012 [VEGFA] activates KDR.
  KDR activates PLCG2/104539252 [PLCG1]/104547382 [PLCG1], PXN, CDC42, PIK3CA group (PIK3CA, PIK3CB, PIK3CD, PIK3R1, PIK3R3, PIK3R2) and SRC.
  PLCG2/104539252 [PLCG1]/104547382 [PLCG1] activates PPP3CB group (PPP3CB, PPP3CA, PPP3R1, 104539624 [PPP3C]) and PLA2G4B group via Calcium cation.
  PLCG2/104539252 [PLCG1]/104547382 [PLCG1] activates 104547069 [PRKCA] via Diacylglycerol.
  104547069 [PRKCA] activates RAF1.
  PPP3CB group activates NFATC2 by dephosphorylation.
  NFATC2 induces expression of PTGS2.
  SRC activates PIK3CA group.
  PIK3CA group activates RAC1/RAC2/104537329 [RAC3] and AKT3/104543356 [AKT] via Phosphatidylinositol-3,4,5-trisphosphate.
  AKT3/104543356 [AKT] inhibits CASP9 by phosphorylation.
  CDC42 activates 104538133 [P38] group (104538133 [P38], 104544084 [P38], 104539184 [P38], 104547036 [P38]).
  104538133 [P38] group activates MAPKAPK2/MAPKAPK3 by phosphorylation.

Genes:
  104535012: vascular endothelial growth factor A-like [K05448]
  KDR (104545225): vascular endothelial growth factor receptor 2 [K05098; EC 2.7.10.1]
  104539252: 1-phosphatidylinositol 4,5-bisphosphate phosphodiesterase gamma-1-like [K01116; EC 3.1.4.11]
  104547382: 1-phosphatidylinositol 4,5-bisphosphate phosphodiesterase gamma-1 [K01116; EC 3.1.4.11]
  PLCG2 (104543108): LOW QUALITY PROTEIN: 1-phosphatidylinositol 4,5-bisphosphate phosphodiesterase gamma-2 [K05859; EC 3.1.4.11]
  104547069: protein kinase C alpha type [K02677; EC 2.7.11.13]
  104544529: GTPase HRas [K02833]
  KRAS (104537075): GTPase KRas isoform X1 [K07827]
  NRAS (104535039): GTPase NRas [K07828]
  RAF1 (104541372): RAF proto-oncogene serine/threonine-protein kinase isoform X1 [K04366; EC 2.7.11.1]
  MAP2K1 (104546901): dual specificity mitogen-activated protein kinase kinase 1 [K04368; EC 2.7.12.2]
  MAP2K2 (104540075): dual specificity mitogen-activated protein kinase kinase 2 [K04369; EC 2.7.12.2]
  104534766: mitogen-activated protein kinase 1 [K04371; EC 2.7.11.24]
  104544273: cytosolic phospholipase A2 epsilon-like [K16342; EC 3.1.1.4]
  104544274: cytosolic phospholipase A2 epsilon-like [K16342; EC 3.1.1.4]
  104544275: cytosolic phospholipase A2 epsilon-like [K16342; EC 3.1.1.4]
  104539274: cytosolic phospholipase A2 epsilon-like [K16342; EC 3.1.1.4]
  PLA2G4B (104544314): cytosolic phospholipase A2 beta [K16342; EC 3.1.1.4]
  PLA2G4F (104539940): cytosolic phospholipase A2 zeta [K16342; EC 3.1.1.4]
  104539942: cytosolic phospholipase A2 epsilon-like [K16342; EC 3.1.1.4]
  104539943: cytosolic phospholipase A2 epsilon-like [K16342; EC 3.1.1.4]
  PLA2G4A (104536719): cytosolic phospholipase A2 [K16342; EC 3.1.1.4]
  104539624: serine/threonine-protein phosphatase 2B catalytic subunit gamma isoform [K04348; EC 3.1.3.16]
  PPP3CB (104534522): serine/threonine-protein phosphatase 2B catalytic subunit beta isoform [K04348; EC 3.1.3.16]
  PPP3CA (104542560): serine/threonine-protein phosphatase 2B catalytic subunit alpha isoform [K04348; EC 3.1.3.16]
  PPP3R1 (104536687): calcineurin subunit B type 1 [K06268]
  NFATC2 (104537443): nuclear factor of activated T-cells, cytoplasmic 2 [K17332]
  PTGS2 (104533596): prostaglandin G/H synthase 2 isoform X1 [K11987; EC 1.14.99.1]
  PXN (104543941): paxillin [K05760]
  CDC42 (104545955): cell division control protein 42 homolog isoform X1 [K04393]
  104538133: mitogen-activated protein kinase 11-like [K04441; EC 2.7.11.24]
  104544084: mitogen-activated protein kinase 12-like [K04441; EC 2.7.11.24]
  104539184: mitogen-activated protein kinase 14 [K04441; EC 2.7.11.24]
  104547036: mitogen-activated protein kinase 13-like [K04441; EC 2.7.11.24]
  MAPKAPK2 (104539783): MAP kinase-activated protein kinase 2 [K04443; EC 2.7.11.1]
  MAPKAPK3 (104547631): MAP kinase-activated protein kinase 3 [K04444; EC 2.7.11.1]
  SRC (104541279): proto-oncogene tyrosine-protein kinase Src [K05704; EC 2.7.10.2]
  PIK3CA (104539124): phosphatidylinositol 4,5-bisphosphate 3-kinase catalytic subunit alpha isoform [K00922; EC 2.7.1.153]
  PIK3CB (104533994): phosphatidylinositol 4,5-bisphosphate 3-kinase catalytic subunit beta isoform isoform X1 [K00922; EC 2.7.1.153]
  PIK3CD (104536105): phosphatidylinositol 4,5-bisphosphate 3-kinase catalytic subunit delta isoform [K00922; EC 2.7.1.153]
  PIK3R1 (104544758): phosphatidylinositol 3-kinase regulatory subunit alpha isoform X1 [K02649]
  PIK3R3 (104542097): phosphatidylinositol 3-kinase regulatory subunit gamma [K02649]
  PIK3R2 (104543772): phosphatidylinositol 3-kinase regulatory subunit beta isoform X1 [K02649]
  RAC1 (104541483): ras-related C3 botulinum toxin substrate 1 [K04392]
  RAC2 (104542787): ras-related C3 botulinum toxin substrate 2 [K07860]
  104537329: ras-related C3 botulinum toxin substrate 3 [K07861]
  AKT3 (104545762): RAC-gamma serine/threonine-protein kinase isoform X1 [K04456; EC 2.7.11.1]
  104543356: RAC-beta serine/threonine-protein kinase [K04456; EC 2.7.11.1]
  CASP9 (104547747): caspase-9 [K04399; EC 3.4.22.62]
